Organism: Saccharum spontaneum
Source: MapMan bin assignment (PLAZA 5.0)

Regulatory factor (9):
Sspon.01G0012300-1A, Sspon.01G0012300-2C, Sspon.01G0022790-1A, Sspon.01G0022790-1P, Sspon.01G0022790-2B, Sspon.01G0022790-3C, Sspon.01G0022830-1A, Sspon.01G0022830-2C, Sspon.01G0022830-3D

MapMan bin: Chromatin organisation > chromatin structure > structure modulation
Identifier: 12.1.4
Parent bin: Chromatin organisation > chromatin structure
Child terms with annotated genes: Chromatin organisation > chromatin structure > structure modulation > regulatory factor (DEK) (9)
